L-proline degradation into L-glutamate in Neorhizobium galegae bv. orientalis str. HAMBI 540

Class: Amino-acid degradation. Proteins placed by automatic annotation (unreviewed entries).

Sub-pathway: L-glutamate from L-proline
Step 2 of 2: L-glutamate gamma-semialdehyde dehydrogenase (EC 1.2.1.88); proline dehydrogenase (EC 1.5.5.2). Genes: RG540_CH25790 (A0A068SUH7)
  L-glutamate 5-semialdehyde + NAD(+) + H2O = L-glutamate + NADH + 2 H(+) [RHEA:30235]
  L-proline + a quinone = (S)-1-pyrroline-5-carboxylate + a quinol + H(+) [RHEA:23784]
